Organism: Candidatus Korarchaeum cryptofilum OPF8. Proteins placed by automatic annotation (unreviewed entries).

Sub-pathway: L-lysine from L-alpha-aminoadipate (Thermus route)
Step 2 of 5: [amino-group carrier protein]-L-2-aminoadipate 6-kinase (EC 2.7.2.17); [amino-group carrier protein]-L-glutamate 6-kinase (EC 2.7.2.19). Genes: lysZ (Kcr_0810, B1L528)
  [amino-group carrier protein]-C-terminal-N-(1,4-dicarboxybutan-1-yl)-L-glutamine + ATP = [amino-group carrier protein]-C-terminal-N-(1-carboxy-5-phosphooxy-5-oxopentan-1-yl)-L-glutamine + ADP [RHEA:41944]
  [amino-group carrier protein]-C-terminal-gamma-(L-glutamyl)-L-glutamate + ATP = [amino-group carrier protein]-C-terminal-gamma-(5-phospho-L-glutamyl)-L-glutamate + ADP [RHEA:52632]
Step 3 of 5: [amino-group carrier protein]-6-phospho-L-2-aminoadipate reductase (EC 1.2.1.103); [amino-group carrier protein]-5-phospho-L-glutamate reductase (EC 1.2.1.106). Genes: lysY (Kcr_0809, B1L527)
  [amino-group carrier protein]-C-terminal-N-(1-carboxy-5-oxopentan-1-yl)-L-glutamine + phosphate + NADP(+) = [amino-group carrier protein]-C-terminal-N-(1-carboxy-5-phosphooxy-5-oxopentan-1-yl)-L-glutamine + NADPH + H(+) [RHEA:41948]
  [amino-group carrier protein]-C-terminal-gamma-(L-glutamyl-5-semialdehyde)-L-glutamate + phosphate + NADP(+) = [amino-group carrier protein]-C-terminal-gamma-(5-phospho-L-glutamyl)-L-glutamate + NADPH + H(+) [RHEA:52668]
Step 4 of 5: [amino group carrier protein]-gamma-(L-lysyl)-L-glutamate aminotransferase (EC 2.6.1.118); [amino-group carrier protein]-gamma-(L-ornithyl)-L-glutamate aminotransferase (EC 2.6.1.124). Genes: lysJ (Kcr_0813, B1L531)
  [amino-group carrier protein]-C-terminal-gamma-(L-lysyl)-L-glutamate + 2-oxoglutarate = [amino-group carrier protein]-C-terminal-N-(1-carboxy-5-oxopentan-1-yl)-L-glutamine + L-glutamate [RHEA:41952]
  [amino-group carrier protein]-C-terminal-gamma-(L-ornithyl)-L-glutamate + 2-oxoglutarate = [amino-group carrier protein]-C-terminal-gamma-(L-glutamyl-5-semialdehyde)-L-glutamate + L-glutamate [RHEA:52672]
Step 5 of 5: [amino group carrier protein]-lysine hydrolase (EC 3.5.1.130); [amino group carrier protein]-ornithine hydrolase (EC 3.5.1.132). Genes: lysK (Kcr_0814, B1L532)
  [amino-group carrier protein]-C-terminal-gamma-(L-lysyl)-L-glutamate + H2O = [amino-group carrier protein]-C-terminal-L-glutamate + L-lysine [RHEA:48684]
  [amino-group carrier protein]-C-terminal-gamma-(L-ornithyl)-L-glutamate + H2O = [amino-group carrier protein]-C-terminal-L-glutamate + L-ornithine [RHEA:52676]

Pathway: L-lysine biosynthesis via AAA pathway (amino-acid biosynthesis) in Candidatus Korarchaeum cryptofilum OPF8.
